# Acarbose and validamycin biosynthesis - Tannerella serpentiformis
KEGG pathway toh00525
Organism: Tannerella serpentiformis (Prokaryotes > Bacteria > Bacteroidota > Tannerella)
Genes are placed on KEGG's reference pathway by orthology. The organism may not use every step.
Only part of this genome's gene assignments is listed here.
Class: Metabolism > Biosynthesis of other secondary metabolites

## Reactions
  D-Glucose 1-phosphate => dTDP-glucose. dTTP + D-Glucose 1-phosphate <=> Diphosphate + dTDP-glucose (R02328, EC 2.7.7.24). Catalysed by glucose-1-phosphate thymidylyltransferase: rfbA (BCB71_07670).
  dTDP-glucose => dTDP-4-oxo-6-deoxy-D-glucose. dTDP-glucose <=> dTDP-4-oxo-6-deoxy-D-glucose + H2O (R06513, EC 4.2.1.46). Catalysed by dTDP-glucose 4,6-dehydratase: rfbB (BCB71_03255).
